UDP-N-acetyl-alpha-D-glucosamine biosynthesis in Acetobacter lovaniensis

Class: Nucleotide-sugar biosynthesis. Proteins placed by automatic annotation (unreviewed entries).

Sub-pathway: UDP-N-acetyl-alpha-D-glucosamine from N-acetyl-alpha-D-glucosamine 1-phosphate
Step 1 of 1: UDP-N-acetylglucosamine diphosphorylase (EC 2.7.7.23); glucosamine-1-phosphate N-acetyltransferase (EC 2.3.1.157). Genes: glmU (HNR55_000995, A0A841QCX1)
  N-acetyl-alpha-D-glucosamine 1-phosphate + UTP + H(+) = UDP-N-acetyl-alpha-D-glucosamine + diphosphate [RHEA:13509]
  alpha-D-glucosamine 1-phosphate + acetyl-CoA = N-acetyl-alpha-D-glucosamine 1-phosphate + CoA + H(+) [RHEA:13725]
